# Epithelial cell signaling in Helicobacter pylori infection - Phocoena sinus (vaquita)
KEGG pathway psiu05120
Organism: Phocoena sinus (vaquita) (Eukaryotes > Animals > Mammals > Artiodactyla)
The steps and any description are KEGG's general ones. This genome's genes are matched to them by orthology.
Class: Human Diseases > Infectious disease: bacterial

[Interactions and regulation (reference wiring, genes placed by orthology)]
  F11R group (F11R, JAM2, JAM3, IGSF5) binds TJP1.
  ADAM17 activates HBEGF.
  HBEGF activates EGFR.
  CXCL8 activates CXCR1/116757057 [CXCR2].
  CXCR1/116757057 [CXCR2] acts indirectly on ADAM10.
  ADAM10 activates HBEGF.
  CSK inhibits SRC/LYN.
  PAK1 activates MAP3K14.
  PAK1 acts indirectly on MAP2K4/116753033 [MAP2K4] (phosphorylation).
  MAP3K14 activates the complex of CHUK + IKBKG + IKBKB by phosphorylation.
  MAP2K4/116753033 [MAP2K4] activates MAPK8/MAPK9/MAPK10 by phosphorylation.
  MAPK8/MAPK9/MAPK10 activates JUN.
  JUN induces expression of CXCL8 and 116753842 [CXCL1_2_3]/116754232 [CXCL1_2_3]/116754241 [CXCL1_2_3].
  CHUK phosphorylates NFKBIA.
  NFKBIA dissociates from NFKB1/RELA.
  NFKB1/RELA induces expression of CCL5, 116753842 [CXCL1_2_3]/116754232 [CXCL1_2_3]/116754241 [CXCL1_2_3] and CXCL8.
  IKBKB phosphorylates NFKBIA.
  MAPK12 group (MAPK12, MAPK11, MAPK13, MAPK14) induces expression of CXCL8 and 116753842 [CXCL1_2_3]/116754232 [CXCL1_2_3]/116754241 [CXCL1_2_3].
  PTPRZ1 acts indirectly on GIT1 (phosphorylation).
  NOD1 acts indirectly on NFKB1/RELA.
  ATP6V1H group (ATP6V1H, ATP6V1A, ATP6V0D2, ATP6V0D1, ATP6V1B2, ATP6V1B1, ATP6V1C1, ATP6V1C2, ATP6V1D, ATP6V1E1, ATP6V1E2, ATP6V1F, ATP6V1G1, ATP6V1G2, ATP6V1G3, ATP6V0E1, ATP6V0E2, ATP6V0A2, ATP6V0A1, TCIRG1, ATP6V0A4, ATP6V0C, ATP6V0B, ATP6AP1, 116755420 [ATPeV1D], 116749549 [ATPeV0E], 116759066 [ATPeV0B]) is linked to H+ (relation type not given).

[Genes]
  PLCG1 (116740089): 1-phosphatidylinositol 4,5-bisphosphate phosphodiesterase gamma-1 isoform X1 [K01116; EC 3.1.4.11]
  ATP6V1H (116742354): V-type H+-transporting ATPase subunit H [K02144]
  ATP6V1A (116753026): V-type proton ATPase catalytic subunit A isoform X1 [K02145; EC 7.1.2.2]
  ATP6V0D2 (116742145): V-type H+-transporting ATPase subunit d [K02146]
  ATP6V0D1 (116743562): V-type H+-transporting ATPase subunit d [K02146]
  ATP6V1B2 (116755681): LOW QUALITY PROTEIN: V-type proton ATPase subunit B, brain isoform [K02147]
  ATP6V1B1 (116764798): V-type proton ATPase subunit B, kidney isoform [K02147]
  ATP6V1C1 (116742525): V-type H+-transporting ATPase subunit C [K02148]
  ATP6V1C2 (116764193): V-type H+-transporting ATPase subunit C [K02148]
  ATP6V1D (116748055): V-type H+-transporting ATPase subunit D [K02149]
  116755420: V-type H+-transporting ATPase subunit D [K02149]
  ATP6V1E1 (116760545): V-type H+-transporting ATPase subunit E [K02150]
  ATP6V1E2 (116764541): V-type H+-transporting ATPase subunit E [K02150]
  ATP6V1F (116759103): V-type H+-transporting ATPase subunit F [K02151]
  ATP6V1G1 (116755830): V-type H+-transporting ATPase subunit G [K02152]
  ATP6V1G2 (116761823): V-type H+-transporting ATPase subunit G [K02152]
  ATP6V1G3 (116765122): V-type H+-transporting ATPase subunit G [K02152]
  116749549: V-type H+-transporting ATPase subunit e [K02153]
  ATP6V0E1 (116751496): V-type H+-transporting ATPase subunit e [K02153]
  ATP6V0E2 (116759278): V-type H+-transporting ATPase subunit e [K02153]
  ATP6V0A2 (116738763): V-type proton ATPase 116 kDa subunit a isoform X1 [K02154]
  ATP6V0A1 (116744973): V-type proton ATPase 116 kDa subunit a isoform X1 [K02154]
  TCIRG1 (116758067): V-type proton ATPase 116 kDa subunit a isoform X1 [K02154]
  ATP6V0A4 (116759707): V-type proton ATPase 116 kDa subunit a isoform X1 [K02154]
  ATP6V0C (116740376): V-type H+-transporting ATPase 16kDa proteolipid subunit [K02155]
  CASP3 (116746660): caspase-3 [K02187; EC 3.4.22.56]
  NFKB1 (116754222): nuclear factor NF-kappa-B p105 subunit isoform X1 [K02580]
  ATP6V0B (116740150): V-type H+-transporting ATPase 21kDa proteolipid subunit [K03661]
  116759066: V-type H+-transporting ATPase 21kDa proteolipid subunit [K03661]
  ATP6AP1 (116747708): V-type H+-transporting ATPase S1 subunit [K03662]
  CXCR1 (116757066): C-X-C chemokine receptor type 1 [K04175]
  EGFR (116759758): epidermal growth factor receptor isoform X1 [K04361; EC 2.7.10.1]
  RAC1 (116739565): ras-related C3 botulinum toxin substrate 1 [K04392]
  116761737: LOW QUALITY PROTEIN: ras-related C3 botulinum toxin substrate 1-like [K04392]
  CDC42 (116752435): cell division control protein 42 homolog [K04393]
  PAK1 (116758470): serine/threonine-protein kinase PAK 1 isoform X1 [K04409; EC 2.7.11.1]
  MAP2K4 (116745732): dual specificity mitogen-activated protein kinase kinase 4 isoform X1 [K04430; EC 2.7.12.2]
  116753033: LOW QUALITY PROTEIN: dual specificity mitogen-activated protein kinase kinase 4-like [K04430; EC 2.7.12.2]
  MAPK8 (116741257): mitogen-activated protein kinase 8 isoform X1 [K04440; EC 2.7.11.24]
  MAPK9 (116751302): mitogen-activated protein kinase 9 isoform X1 [K04440; EC 2.7.11.24]
  MAPK10 (116754735): mitogen-activated protein kinase 10 isoform X1 [K04440; EC 2.7.11.24]
  MAPK12 (116760605): mitogen-activated protein kinase 12 isoform X1 [K04441; EC 2.7.11.24]
  MAPK11 (116760782): mitogen-activated protein kinase 11 isoform X1 [K04441; EC 2.7.11.24]
  MAPK13 (116762796): mitogen-activated protein kinase 13 isoform X1 [K04441; EC 2.7.11.24]
  MAPK14 (116762798): mitogen-activated protein kinase 14 isoform X1 [K04441; EC 2.7.11.24]
  JUN (116761115): transcription factor AP-1 [K04448]
  MAP3K14 (116745052): mitogen-activated protein kinase kinase kinase 14 [K04466; EC 2.7.11.25]
  CHUK (116741676): inhibitor of nuclear factor kappa-B kinase subunit alpha isoform X1 [K04467; EC 2.7.11.10]
  NFKBIA (116749797): NF-kappa-B inhibitor alpha [K04734]
  RELA (116758150): transcription factor p65 isoform X1 [K04735]
  116757057: C-X-C chemokine receptor type 2 isoform X1 [K05050]
  MET (116759279): hepatocyte growth factor receptor isoform X1 [K05099; EC 2.7.10.1]
  116753842: C-X-C motif chemokine 1/2/3 [K05505]
  116754232: C-X-C motif chemokine 1/2/3 [K05505]
  116754241: C-X-C motif chemokine 1/2/3 [K05505]
  TJP1 (116748800): tight junction protein 1 [K05701]
  SRC (116740153): proto-oncogene tyrosine-protein kinase Src [K05704; EC 2.7.10.2]
  CSK (116749331): tyrosine-protein kinase CSK [K05728; EC 2.7.10.4]
  GIT1 (116745592): G protein-coupled receptor kinase interactor 1 [K05737]
  LYN (116742719): tyrosine-protein kinase Lyn isoform X1 [K05854; EC 2.7.10.2]
  PLCG2 (116744707): LOW QUALITY PROTEIN: 1-phosphatidylinositol 4,5-bisphosphate phosphodiesterase gamma-2 [K05859; EC 3.1.4.11]
  ADAM17 (116763969): LOW QUALITY PROTEIN: disintegrin and metalloproteinase domain-containing protein 17 [K06059; EC 3.4.24.86]
  F11R (116755573): junctional adhesion molecule A isoform X1 [K06089]
  ADAM10 (116748974): disintegrin and metalloproteinase domain-containing protein 10 isoform X1 [K06704; EC 3.4.24.81]
  JAM2 (116752557): junctional adhesion molecule B isoform X1 [K06735]
  JAM3 (116757910): junctional adhesion molecule C isoform X1 [K06785]
  IGSF5 (116753478): junctional adhesion molecule 4 [K06786]
  IKBKB (116746707): inhibitor of nuclear factor kappa-B kinase subunit beta isoform X1 [K07209; EC 2.7.11.10]
  IKBKG (116747398): NF-kappa-B essential modulator isoform X1 [K07210]
  116744012: tyrosine-protein phosphatase non-receptor type 11-like isoform X1 [K07293; EC 3.1.3.48]
  PTPN11 (116765123): tyrosine-protein phosphatase non-receptor type 11 isoform X1 [K07293; EC 3.1.3.48]
  PTPRZ1 (116759834): receptor-type tyrosine-protein phosphatase zeta isoform X1 [K08114; EC 3.1.3.48]
  HBEGF (116751582): proheparin-binding EGF-like growth factor [K08523]
  NOD1 (116759429): nucleotide-binding oligomerization domain-containing protein 1 isoform X1 [K08727]
  CXCL8 (116754649): interleukin-8 [K10030]
  CCL5 (116745948): C-C motif chemokine 5 [K12499]
